MapMan bin: DNA > synthesis/chromatin structure > histone > core > H2A;DNA > synthesis/chromatin structure > histone;DNA > synthesis/chromatin structure
Species: Chlamydomonas reinhardtii
Database: MapMan bin assignment (MapMan 3, JGI v5.5)
Parent bin: DNA > synthesis/chromatin structure > histone > core > H2A;DNA > synthesis/chromatin structure > histone;DNA
Child terms with annotated genes: DNA > synthesis/chromatin structure > histone > core > H2A;DNA > synthesis/chromatin structure > histone;DNA > synthesis/chromatin structure > retrotransposon/transposase (1)

DNA > synthesis/chromatin structure > histone > core > H2A;DNA > synthesis/chromatin structure > histone;DNA > synthesis/chromatin structure > retrotransposon/transposase (1):
- CHLRE_05g241634v5 (uncharacterized protein)
